Organism: Cognatishimia activa. Proteins placed by automatic annotation (unreviewed entries).

Sub-pathway: glutaryl-CoA from L-lysine
Step 6 of 6: dihydrolipoyllysine-residue succinyltransferase (EC 2.3.1.61). Genes: sucB (TA5114_01920, A0A0P1IRG4)
  N(6)-[(R)-dihydrolipoyl]-L-lysyl-[protein] + succinyl-CoA = N(6)-[(R)-S(8)-succinyldihydrolipoyl]-L-lysyl-[protein] + CoA [RHEA:15213]

Pathway: L-lysine degradation via saccharopine pathway (amino-acid degradation) in Cognatishimia activa.
